Organism: Rhodoferax antarcticus ANT.BR. Proteins placed by automatic annotation (unreviewed entries).

Member: glucosamine-1-phosphate N-acetyltransferase (EC 2.3.1.157); UDP-N-acetylglucosamine diphosphorylase (EC 2.7.7.23). Genes: glmU (BLL52_0400, A0A1Q8YJC8)
  alpha-D-glucosamine 1-phosphate + acetyl-CoA = N-acetyl-alpha-D-glucosamine 1-phosphate + CoA + H(+) [RHEA:13725]
  N-acetyl-alpha-D-glucosamine 1-phosphate + UTP + H(+) = UDP-N-acetyl-alpha-D-glucosamine + diphosphate [RHEA:13509]
Member: UDP-3-O-(3-hydroxymyristoyl)glucosamine N-acyltransferase (EC 2.3.1.191). Genes: lpxD (BLL52_3512, A0A1Q8YBC6)
  a UDP-3-O-[(3R)-3-hydroxyacyl]-alpha-D-glucosamine + a (3R)-hydroxyacyl-[ACP] = a UDP-2-N,3-O-bis[(3R)-3-hydroxyacyl]-alpha-D-glucosamine + holo-[ACP] + H(+) [RHEA:53836]
Member: lipid-A-disaccharide synthase (EC 2.4.1.182). Genes: lpxB (BLL52_3509, A0A1Q8YBL9)
  a lipid X + a UDP-2-N,3-O-bis[(3R)-3-hydroxyacyl]-alpha-D-glucosamine = a lipid A disaccharide + UDP + H(+) [RHEA:67828]

Pathway: LPS lipid A biosynthesis (bacterial outer membrane biogenesis) in Rhodoferax antarcticus ANT.BR.
